Photosynthesis > calvin cycle > phosphopentose epimerase
Lotus japonicus, MapMan bin assignment (MapMan store resource 543)

Identifier: 1.2.10
Parent bin: Photosynthesis > calvin cycle

Genes assigned to this bin (1):
- lotjagi4g1v0250500
